A KEGG organism pathway
Organism: Pseudomonas asiatica (Prokaryotes > Bacteria > other Gammaproteobacteria > Pseudomonas)
The steps and any description are KEGG's general ones. This genome's genes are matched to them by orthology.
Only part of this genome's gene assignments is listed here.

Reactions:
* 1D-myo-Inositol 3-phosphate => myo-Inositol. 1D-myo-Inositol 3-phosphate + H2O <=> myo-Inositol + Orthophosphate (R01187, EC 3.1.3.25). Catalysed by myo-inositol-1(or 4)-monophosphatase: suhB (LG197_09720), LG197_22500.
* Inositol 1-phosphate => myo-Inositol. Inositol 1-phosphate + H2O <=> myo-Inositol + Orthophosphate (R01185, EC 3.1.3.25). Catalysed by myo-inositol-1(or 4)-monophosphatase: suhB, LG197_22500.
* 3-Oxopropanoate => Acetyl-CoA. 3-Oxopropanoate + CoA + NAD+ <=> Acetyl-CoA + CO2 + NADH + H+ (R00705, EC 1.2.1.18, 1.2.1.27). Catalysed by malonate-semialdehyde dehydrogenase (acetylating) / methylmalonate-semialdehyde dehydrogenase: LG197_00830, LG197_08180.
* 3-Oxopropanoate => Acetyl-CoA. 3-Oxopropanoate + CoA + NADP+ <=> Acetyl-CoA + CO2 + NADPH + H+ (R00706, EC 1.2.1.18). Catalysed by malonate-semialdehyde dehydrogenase (acetylating) / methylmalonate-semialdehyde dehydrogenase: LG197_00830, LG197_08180.
* Glycerone phosphate => D-Glyceraldehyde 3-phosphate. D-Glyceraldehyde 3-phosphate <=> Glycerone phosphate (R01015, EC 5.3.1.1). Catalysed by triosephosphate isomerase (TIM): tpiA (LG197_01115), tpiA (LG197_22480).
* myo-Inositol 4-phosphate => myo-Inositol. myo-Inositol 4-phosphate + H2O <=> myo-Inositol + Orthophosphate (R01186, EC 3.1.3.25). Catalysed by myo-inositol-1(or 4)-monophosphatase: suhB, LG197_22500.

This pathway is Inositol phosphate metabolism - Pseudomonas asiatica.
KEGG pathway pasi00562
Class: Metabolism > Carbohydrate metabolism
